Hydrolases: acting on carbon-sulfur bonds (EC 3.13) in the metabolic network rhea_HUMAN of Homo sapiens (Human)

- adenosylhomocysteinase: S-adenosyl-L-homocysteine + H2O <=> adenosine + L-homocysteine [generic compartment 1]. Genes: AHCYL2 or AHCY. EC 3.13.2.1
